L-arabinose degradation via L-ribulose in Mangrovibacterium marinum

Class: Carbohydrate degradation. Proteins placed by automatic annotation (unreviewed entries).

Sub-pathway: D-xylulose 5-phosphate from L-arabinose (bacterial route)
Step 1 of 3: L-arabinose isomerase (EC 5.3.1.4). Genes: araA (C8N47_11634, A0A2T5BZ26)
  beta-L-arabinopyranose = L-ribulose [RHEA:14821]
Step 2 of 3: ribulokinase (EC 2.7.1.16). Genes: araB (C8N47_11637, A0A2T5BZ29)
  D-ribulose + ATP = D-ribulose 5-phosphate + ADP + H(+) [RHEA:17601]
  L-ribulose + ATP = L-ribulose 5-phosphate + ADP + H(+) [RHEA:22072]
